Organism: Arabidopsis thaliana
Source: MapMan bin assignment (PLAZA 5.0)

Genes assigned to this bin (1):
- AT1G60990 (Glycine cleavage T-protein family)

MapMan bin: Coenzyme metabolism > iron-sulfur cluster assembly machinery > plastidial SUF system > transfer phase > assembly factor (IBA57)
Identifier: 7.11.1.2.4
Parent bin: Coenzyme metabolism > iron-sulfur cluster assembly machinery > plastidial SUF system > transfer phase
